Carbohydrate-active enzymes of one genome, by CAZy family (locus or protein name [GenBank protein]).
Glycoside Hydrolases (GH) in 96 proteins; GlycosylTransferases (GT) in 53 proteins; Polysaccharide Lyases (PL) in 7 proteins; Carbohydrate Esterases (CE) in 8 proteins; Carbohydrate-Binding Modules (CBM) in 16 proteins

GH1 (1): ABFU37_18495 [XLB52790.1]
GH2 (4): ABFU37_14350 (GalA) [XLB52050.1]; ABFU37_06250 [XLB54419.1]; ABFU37_05020 [XLB54196.1]; ABFU37_20765 (GalB) [XLB53185.1]
GH3 (7): ABFU37_20705 [XLB53175.1]; ABFU37_13585 [XLB55316.1]; ABFU37_19145 [XLB52906.1]; ABFU37_11955 [XLB51621.1]; ABFU37_14215 (NagZ) [XLB52024.1]; ABFU37_15250 [XLB52210.1]; ABFU37_06245 [XLB54418.1]
GH5 (4): ABFU37_00140 [XLB53316.1]; ABFU37_00145 [XLB53317.1]; ABFU37_11940 [XLB51618.1]; ABFU37_00150 [XLB53318.1]
GH5+CBM2 (1): ABFU37_03320 [XLB53889.1]
GH5+CBM63 (1): ABFU37_03245 [XLB53876.1]
GH6 (1): ABFU37_05030 [XLB54198.1]
GH8 (1): ABFU37_17395 (BcsZ) [XLB52591.1]
GH9 (1): ABFU37_08890 [XLB54880.1]
GH10 (2): ABFU37_20760 [XLB53184.1]; ABFU37_20775 [XLB55389.1]
GH12 (2): ABFU37_04015 [XLB54016.1]; ABFU37_04010 [XLB54015.1]
GH13 (7): ABFU37_04115 [XLB55205.1]; ABFU37_08465 [XLB54807.1]; ABFU37_17055 [XLB55342.1]; ABFU37_02160 (TreY) [XLB53683.1]; ABFU37_00720 [XLB53424.1]; ABFU37_08435 [XLB54802.1]; ABFU37_00725 (TreS) [XLB53425.1]
GH15 (3): ABFU37_05580 [XLB54297.1]; ABFU37_20080 [XLB53068.1]; ABFU37_15305 [XLB52221.1]
GH16 (1): ABFU37_14700 [XLB52111.1]
GH18 (1): ABFU37_06260 [XLB54421.1]
GH19 (1): ABFU37_08425 [XLB54801.1]
GH20 (1): ABFU37_06255 [XLB54420.1]
GH23 (2): ABFU37_03875 [XLB53991.1]; ABFU37_09230 [XLB54939.1]
GH23+CBM50 (2): ABFU37_07930 [XLB54717.1]; ABFU37_15840 [XLB52316.1]
GH28 (2): ABFU37_03615 [XLB53942.1]; ABFU37_09525 [XLB54994.1]
GH29 (2): ABFU37_06265 [XLB54422.1]; ABFU37_14355 [XLB52051.1]
GH30 (2): ABFU37_16480 [XLB52426.1]; ABFU37_15310 [XLB52222.1]
GH31 (1): ABFU37_12050 [XLB51639.1]
GH33 (1): ABFU37_06215 [XLB54413.1]
GH35 (3): ABFU37_12055 (GalD) [XLB55299.1]; ABFU37_08780 [XLB54861.1]; ABFU37_06230 (GalC) [XLB54416.1]
GH37 (1): ABFU37_03270 (TreA) [XLB53880.1]
GH39 (1): ABFU37_19970 [XLB53049.1]
GH43 (1): ABFU37_20795 [XLB53189.1]
GH43+CBM91 (4): ABFU37_20485 [XLB53137.1]; ABFU37_20700 [XLB55387.1]; ABFU37_14755 [XLB52122.1]; ABFU37_00800 [XLB53438.1]
GH51 (1): ABFU37_14685 [XLB52108.1]
GH53 (2): ABFU37_02945 [XLB53823.1]; ABFU37_14345 [XLB52049.1]
GH67 (1): ABFU37_20685 [XLB53172.1]
GH73 (1): ABFU37_11080 [XLB51463.1]
GH74 (1): ABFU37_12065 [XLB51641.1]
GH77 (1): ABFU37_02155 [XLB53682.1]
GH84 (1): ABFU37_10645 [XLB51388.1]
GH92 (4): ABFU37_06235 [XLB54417.1]; ABFU37_15290 [XLB52218.1]; ABFU37_21290 [XLB53273.1]; ABFU37_04205 [XLB55206.1]
GH94 (1): ABFU37_20560 [XLB55384.1]
GH95 (1): ABFU37_12045 [XLB51638.1]
GH97 (2): ABFU37_08450 [XLB54804.1]; ABFU37_05015 [XLB54195.1]
GH103 (2): ABFU37_20985 [XLB53219.1]; ABFU37_03620 (MltB) [XLB53943.1]
GH113 (1): ABFU37_17430 [XLB52597.1]
GH125 (1): ABFU37_06240 [XLB55226.1]
GH144 (1): ABFU37_09860 [XLB55054.1]
GH146 (1): ABFU37_08820 [XLB54869.1]
GH158 (1): ABFU37_17095 [XLB52537.1]
GH186 (1): ABFU37_20920 [XLB53212.1]
GHnc (4): ABFU37_08350 [XLB55251.1]; ABFU37_17960 [XLB52692.1]; ABFU37_02370 [XLB53720.1]; ABFU37_14400 [XLB55323.1]
GT1 (2): ABFU37_08615 [XLB54833.1]; ABFU37_19410 [XLB52950.1]
GT2 (13): ABFU37_03350 (MdoH) [XLB53895.1]; ABFU37_17450 [XLB52600.1]; ABFU37_15705 [XLB52292.1]; ABFU37_17770 [XLB52657.1]; ABFU37_17405 (BcsA) [XLB52593.1]; ABFU37_17440 [XLB52598.1]; ABFU37_08605 [XLB54831.1]; ABFU37_12460 [XLB51712.1]; ABFU37_19350 [XLB52940.1]; ABFU37_18780 [XLB52837.1]; ABFU37_06395 [XLB54445.1]; ABFU37_18345 [XLB52762.1]; ABFU37_20110 [XLB53074.1]
GT2+GT2 (1): ABFU37_11195 [XLB51486.1]
GT2+GTnc (1): ABFU37_06105 [XLB54393.1]
GT4 (8): ABFU37_17830 [XLB52667.1]; ABFU37_12425 [XLB51706.1]; ABFU37_08550 [XLB54821.1]; ABFU37_17810 [XLB52664.1]; ABFU37_18485 [XLB52788.1]; ABFU37_15960 [XLB52330.1]; ABFU37_04215 [XLB54048.1]; ABFU37_12430 [XLB55302.1]
GT5 (1): ABFU37_02140 (GlgA) [XLB53679.1]
GT9 (1): ABFU37_15800 [XLB52309.1]
GT19 (1): ABFU37_13800 (LpxB) [XLB51951.1]
GT20 (2): ABFU37_05575 (OtsA) [XLB54296.1]; ABFU37_05840 (GgpS) [XLB54345.1]
GT25 (1): ABFU37_01060 [XLB53488.1]
GT26 (1): ABFU37_08575 [XLB54826.1]
GT28 (1): ABFU37_17175 (MurG) [XLB55344.1]
GT30 (1): ABFU37_04230 (WaaA) [XLB54051.1]
GT32 (2): ABFU37_08915 [XLB54884.1]; ABFU37_00700 [XLB53420.1]
GT41 (1): ABFU37_16435 [XLB52417.1]
GT51 (4): ABFU37_04690 [XLB54132.1]; ABFU37_06110 (MrcB) [XLB54394.1]; ABFU37_15460 (PbpC) [XLB52251.1]; ABFU37_06390 (MtgA) [XLB54444.1]
GT70 (1): ABFU37_08565 [XLB54824.1]
GT84+GH189+GH94 (1): ABFU37_10495 [XLB55161.1]
GT94 (1): ABFU37_08555 [XLB54822.1]
GT119 (2): ABFU37_17180 (FtsW) [XLB52552.1]; ABFU37_03575 (RodA) [XLB53937.1]
GT121 (1): ABFU37_18785 [XLB52838.1]
GTnc (5): ABFU37_17805 [XLB55351.1]; ABFU37_03945 [XLB54004.1]; ABFU37_12625 [XLB51740.1]; ABFU37_17475 [XLB52605.1]; ABFU37_03165 [XLB53863.1]
PL1 (5): ABFU37_06655 [XLB54486.1]; ABFU37_17620 (fragment) [XLB52629.1]; ABFU37_09530 (fragment) [XLB55269.1]; ABFU37_17625 [XLB52630.1]; ABFU37_17630 [XLB52631.1]
PL3 (1): ABFU37_14510 [XLB52077.1]
PL10 (1): ABFU37_00615 (PelA) [XLB53404.1]
CE4 (1): ABFU37_01525 (PuuE) [XLB53573.1]
CE8 (1): ABFU37_00610 [XLB53403.1]
CE9 (1): ABFU37_03855 (NagA) [XLB53987.1]
CE11 (1): ABFU37_17145 (LpxC) [XLB52546.1]
CE12 (2): ABFU37_00825 [XLB53443.1]; ABFU37_00765 [XLB53431.1]
CE20 (2): ABFU37_20690 [XLB53173.1]; ABFU37_12060 [XLB51640.1]
CBM48+GH13 (5): ABFU37_02150 (TreZ) [XLB53681.1]; ABFU37_05435 (GlgX) [XLB54273.1]; ABFU37_00730 (GlgB) [XLB53426.1]; ABFU37_02145 [XLB53680.1]; ABFU37_02170 (GlgX) [XLB53685.1]
CBM50 (3): ABFU37_18990 [XLB52877.1]; ABFU37_12275 [XLB51678.1]; ABFU37_18810 [XLB52843.1]

Together, these records describe Xanthomonas campestris pv. raphani bglFP 6752.